# Other glycan degradation - Dictyoglomus thermophilum
KEGG pathway dth00511
Organism: Dictyoglomus thermophilum (Prokaryotes > Bacteria > Dictyoglomota > Dictyoglomus)
Projected from a reference pathway through KEGG orthologs, so not all of it need apply to this organism.
Class: Metabolism > Glycan biosynthesis and metabolism

## Genes
* DICTH_1786: beta-galactosidase [K01190; EC 3.2.1.23]
* DICTH_0134: evolved beta-galactosidase alpha-subunit [K12111; EC 3.2.1.23]
* DICTH_1952: N-acetyl-beta-hexosaminidase [K12373; EC 3.2.1.52]
* DICTH_1692: beta-mannosidase [K01192; EC 3.2.1.25]
* DICTH_0043: tissue alpha-L-fucosidase [K01206; EC 3.2.1.51]
